# Protein translocation > peroxisome > importomer translocation system

Organism: Cucumis sativus L.
Source: MapMan bin assignment (PLAZA 5.0)

Protein translocation > peroxisome > importomer translocation system > cargo-receptor system (2):
CsaV3_3G003580, CsaV3_6G050930

Protein translocation > peroxisome > importomer translocation system > cargo-receptor docking complex (2):
CsaV3_1G001520 CsaV3_4G002560

Protein translocation > peroxisome > importomer translocation system > receptor monoubiquitination system (4):
CsaV3_2G035190, CsaV3_7G003770, CsaV3_2G031000, CsaV3_2G009880

Protein translocation > peroxisome > importomer translocation system > receptor polyubiquitination system (2):
- CsaV3_3G023830
- CsaV3_4G036010

Protein translocation > peroxisome > importomer translocation system > receptor export system (3):
CsaV3_1G046740, CsaV3_3G021160, CsaV3_7G028910

Identifier: 23.4.1
Parent bin: Protein translocation > peroxisome
Child terms with annotated genes: Protein translocation > peroxisome > importomer translocation system > cargo-receptor system (2); Protein translocation > peroxisome > importomer translocation system > cargo-receptor docking complex (2); Protein translocation > peroxisome > importomer translocation system > receptor monoubiquitination system (4); Protein translocation > peroxisome > importomer translocation system > receptor polyubiquitination system (2); Protein translocation > peroxisome > importomer translocation system > receptor export system (3)
